Malonyl-CoA biosynthesis in Halomonas chromatireducens

Class: Lipid metabolism. Proteins placed by automatic annotation (unreviewed entries).

Sub-pathway: malonyl-CoA from acetyl-CoA
Step 1 of 1: biotin carboxylase (EC 6.3.4.14). Genes: accC (LOKO_01241, A0A120JVU8)
  N(6)-biotinyl-L-lysyl-[protein] + hydrogencarbonate + ATP = N(6)-carboxybiotinyl-L-lysyl-[protein] + ADP + phosphate + H(+) [RHEA:13501]
Step 1 of 1: acetyl-CoA carboxytransferase (EC 2.1.3.15). Genes: accD (LOKO_01306, A0A0X8HD37), accA (LOKO_02965, A0A120JWJ0)
  N(6)-carboxybiotinyl-L-lysyl-[protein] + acetyl-CoA = N(6)-biotinyl-L-lysyl-[protein] + malonyl-CoA [RHEA:54728]
